Organism: Rhodotorula toruloides. Proteins placed by automatic annotation (unreviewed entries).

Sub-pathway: (S)-dihydroorotate from bicarbonate
Step 2 of 3: aspartate carbamoyltransferase (EC 2.1.3.2); carbamoyl-phosphate synthase (glutamine-hydrolyzing) (EC 6.3.5.5); dihydroorotase (EC 3.5.2.3); carbamoyl-phosphate synthase (ammonia) (EC 6.3.4.16); glutaminase (EC 3.5.1.2). Genes: FGENESH: predicted gene_9.363 (BN2166_0050170, A0A0K3CPN9)
  carbamoyl phosphate + L-aspartate = N-carbamoyl-L-aspartate + phosphate + H(+) [RHEA:20013]
  hydrogencarbonate + L-glutamine + 2 ATP + H2O = carbamoyl phosphate + L-glutamate + 2 ADP + phosphate + 2 H(+) [RHEA:18633]
  (S)-dihydroorotate + H2O = N-carbamoyl-L-aspartate + H(+) [RHEA:24296]
  hydrogencarbonate + NH4(+) + 2 ATP = carbamoyl phosphate + 2 ADP + phosphate + 2 H(+) [RHEA:18029]
  L-glutamine + H2O = L-glutamate + NH4(+) [RHEA:15889]

Sub-pathway: orotate from (S)-dihydroorotate (quinone route)
Step 1 of 1: dihydroorotate dehydrogenase (quinone) (EC 1.3.5.2). Genes: FGENESH: predicted gene_1.395 (BN2166_0003950, A0A0K3C4I5)
  (S)-dihydroorotate + a quinone = orotate + a quinol [RHEA:30187]

Not placed at a step:
Other members. Genes: ura3 (B0B072), FGENESH: predicted gene_2.338 (BN2166_0011690, A0A0K3C8W9), FGENESH: predicted gene_2.190 (BN2166_0010210, A0A0K3C9F3), FGENESH: predicted gene_13.243 (BN2166_0064130, A0A0K3CPC3)

Pathway: UMP biosynthesis via de novo pathway (pyrimidine metabolism) in Rhodotorula toruloides.
